Biotin biosynthesis in Actinomadura latina

Class: Cofactor biosynthesis. Proteins placed by automatic annotation (unreviewed entries).

Sub-pathway: 7,8-diaminononanoate from 8-amino-7-oxononanoate (SAM route)
Step 1 of 1: adenosylmethionine--8-amino-7-oxononanoate transaminase (EC 2.6.1.62). Genes: bioA (HGB48_16295, A0A846Z033)
  (8S)-8-amino-7-oxononanoate + S-adenosyl-L-methionine = S-adenosyl-4-methylsulfanyl-2-oxobutanoate + (7R,8S)-7,8-diammoniononanoate [RHEA:16861]

Sub-pathway: biotin from 7,8-diaminononanoate
Step 1 of 2: dethiobiotin synthase (EC 6.3.3.3). Genes: bioD (HGB48_13135, A0A846YUX2)
  (7R,8S)-7,8-diammoniononanoate + CO2 + ATP = (4R,5S)-dethiobiotin + ADP + phosphate + 3 H(+) [RHEA:15805]
Step 2 of 2: biotin synthase (EC 2.8.1.6). Genes: bioB (HGB48_13130, A0A846YW58)
  (4R,5S)-dethiobiotin + (sulfur carrier)-SH + 2 reduced [2Fe-2S]-[ferredoxin] + 2 S-adenosyl-L-methionine = (sulfur carrier)-H + biotin + 2 5'-deoxyadenosine + 2 L-methionine + 2 oxidized [2Fe-2S]-[ferredoxin] [RHEA:22060]
